Citrate cycle (TCA cycle) - Neisseria musculi
KEGG pathway nmus00020
Organism: Neisseria musculi (Prokaryotes > Bacteria > Betaproteobacteria > Neisseria)
The steps and any description are KEGG's general ones. This genome's genes are matched to them by orthology.
Class: Metabolism > Carbohydrate metabolism

The citrate cycle (TCA cycle, Krebs cycle) is an important aerobic pathway for the final steps of the oxidation of carbohydrates and fatty acids. The cycle starts with acetyl-CoA, the activated form of acetate, derived from glycolysis and pyruvate oxidation for carbohydrates and from beta oxidation of fatty acids. The two-carbon acetyl group in acetyl-CoA is transferred to the four-carbon compound of oxaloacetate to form the six-carbon compound of citrate. In a series of reactions two carbons in citrate are oxidized to CO2 and the reaction pathway supplies NADH for use in the oxidative phosphorylation and other metabolic processes. The pathway also supplies important precursor metabolites including 2-oxoglutarate. At the end of the cycle the remaining four-carbon part is transformed back to oxaloacetate. According to the genome sequence data, many organisms seem to lack genes for the full cycle, but contain genes for specific segments.

Citrate cycle (TCA cycle, Krebs cycle) (module M00009, complete in this genome):
1) Acetyl-CoA + Oxaloacetate <=> Citrate. Citrate + CoA <=> Acetyl-CoA + H2O + Oxaloacetate (R00351, EC 2.3.3.1, 2.3.3.5). Catalysed by citrate synthase: gltA (H7A79_0550); 2-methylcitrate synthase: H7A79_1543.
2) Citrate <=> Isocitrate. Citrate <=> cis-Aconitate + H2O (R01325, EC 4.2.1.3). Catalysed by aconitate hydratase 2 / 2-methylisocitrate dehydratase: acnB (H7A79_2330). Then: Isocitrate <=> cis-Aconitate + H2O (R01900, EC 4.2.1.3). Catalysed by aconitate hydratase 2 / 2-methylisocitrate dehydratase: acnB. Alternatively: Citrate <=> Isocitrate (R01324, EC 4.2.1.3). Catalysed by aconitate hydratase 2 / 2-methylisocitrate dehydratase: acnB.
3) Isocitrate => 2-Oxoglutarate. Isocitrate + NADP+ <=> Oxalosuccinate + NADPH + H+ (R01899, EC 1.1.1.42). Catalysed by isocitrate dehydrogenase: icd (H7A79_1058). Then: Oxalosuccinate <=> 2-Oxoglutarate + CO2 (R00268, EC 1.1.1.42). Catalysed by isocitrate dehydrogenase: icd. Alternatively: Isocitrate + NADP+ <=> 2-Oxoglutarate + CO2 + NADPH + H+ (R00267, EC 1.1.1.42). Catalysed by isocitrate dehydrogenase: icd.
4) 2-Oxoglutarate + Enzyme N6-(lipoyl)lysine => [Dihydrolipoyllysine-residue succinyltransferase] S-succinyldihydrolipoyllysine. 2-Oxoglutarate + Thiamin diphosphate <=> 3-Carboxy-1-hydroxypropyl-ThPP + CO2 (R00621, EC 1.2.4.2). Catalysed by 2-oxoglutarate dehydrogenase E1 component: sucA (H7A79_0551). Then: 3-Carboxy-1-hydroxypropyl-ThPP + Enzyme N6-(lipoyl)lysine <=> [Dihydrolipoyllysine-residue succinyltransferase] S-succinyldihydrolipoyllysine + Thiamin diphosphate (R03316, EC 1.2.4.2). Catalysed by 2-oxoglutarate dehydrogenase E1 component: sucA. Alternatively: 2-Oxoglutarate + Enzyme N6-(lipoyl)lysine <=> [Dihydrolipoyllysine-residue succinyltransferase] S-succinyldihydrolipoyllysine + CO2 (R01700, EC 1.2.4.2). Catalysed by 2-oxoglutarate dehydrogenase E1 component: sucA.
5) [Dihydrolipoyllysine-residue succinyltransferase] S-succinyldihydrolipoyllysine <=> Succinyl-CoA + Enzyme N6-(dihydrolipoyl)lysine. Succinyl-CoA + Enzyme N6-(dihydrolipoyl)lysine <=> CoA + [Dihydrolipoyllysine-residue succinyltransferase] S-succinyldihydrolipoyllysine (R02570, EC 2.3.1.61). Catalysed by 2-oxoglutarate dehydrogenase E2 component (dihydrolipoamide succinyltransferase): sucB (H7A79_0552).
6) Enzyme N6-(dihydrolipoyl)lysine <=> Enzyme N6-(lipoyl)lysine. Enzyme N6-(dihydrolipoyl)lysine + NAD+ <=> Enzyme N6-(lipoyl)lysine + NADH + H+ (R07618, EC 1.8.1.4). Catalysed by dihydrolipoyl dehydrogenase: lpdA (H7A79_0126), H7A79_0365, lpdA (H7A79_0554).
7) Succinyl-CoA <=> Succinate. Succinyl-CoA + Acetate <=> Acetyl-CoA + Succinate (R10343, EC 2.8.3.18). Catalysed by succinyl-CoA:acetate CoA-transferase: H7A79_1424.
8) Succinate <=> Fumarate. Quinone + Succinate <=> Hydroquinone + Fumarate (R02164, EC 1.3.5.1). Catalysed by succinate dehydrogenase flavoprotein subunit: sdhA (H7A79_0547); succinate dehydrogenase iron-sulfur subunit: H7A79_0548; succinate dehydrogenase cytochrome b subunit: sdhC (H7A79_0545); succinate dehydrogenase membrane anchor subunit: sdhD (H7A79_0546); succinate dehydrogenase flavoprotein subunit: frdA (H7A79_0114); succinate dehydrogenase iron-sulfur subunit: H7A79_0115; succinate dehydrogenase subunit C: H7A79_0116; succinate dehydrogenase subunit D: H7A79_0117.
9) Fumarate <=> (S)-Malate. (S)-Malate <=> Fumarate + H2O (R01082, EC 4.2.1.2). Catalysed by fumarate hydratase, class I: H7A79_2610; fumarate hydratase, class II: fumC (H7A79_2612).
10) (S)-Malate <=> Oxaloacetate. (S)-Malate + NAD+ <=> Oxaloacetate + NADH + H+ (R00342, EC 1.1.1.37). Catalysed by malate dehydrogenase: H7A79_0544.

Pyruvate oxidation, pyruvate => acetyl-CoA (module M00307, complete in this genome):
1) Pyruvate + Thiamin diphosphate => 2-(alpha-Hydroxyethyl)thiamine diphosphate. Pyruvate + Thiamin diphosphate <=> 2-(alpha-Hydroxyethyl)thiamine diphosphate + CO2 (R00014, EC 1.2.4.1). Catalysed by pyruvate dehydrogenase E1 component: aceE (H7A79_0123).
2) 2-(alpha-Hydroxyethyl)thiamine diphosphate + Enzyme N6-(lipoyl)lysine <=> [Dihydrolipoyllysine-residue acetyltransferase] S-acetyldihydrolipoyllysine + Thiamin diphosphate (R03270, EC 1.2.4.1). Catalysed by pyruvate dehydrogenase E1 component: aceE.
3) [Dihydrolipoyllysine-residue acetyltransferase] S-acetyldihydrolipoyllysine <=> Acetyl-CoA + Enzyme N6-(dihydrolipoyl)lysine. Acetyl-CoA + Enzyme N6-(dihydrolipoyl)lysine <=> CoA + [Dihydrolipoyllysine-residue acetyltransferase] S-acetyldihydrolipoyllysine (R02569, EC 2.3.1.12). Catalysed by pyruvate dehydrogenase E2 component (dihydrolipoyllysine-residue acetyltransferase): aceF (H7A79_0124).
Alternative to steps 1-3: Pyruvate => Acetyl-CoA. Pyruvate + CoA + NAD+ <=> Acetyl-CoA + CO2 + NADH + H+ (R00209, EC 1.2.1.104). Catalysed by pyruvate dehydrogenase E1 component: aceE; dihydrolipoyl dehydrogenase: lpdA, H7A79_0365; pyruvate dehydrogenase E2 component (dihydrolipoyllysine-residue acetyltransferase): aceF.
4) Enzyme N6-(dihydrolipoyl)lysine <=> Enzyme N6-(lipoyl)lysine. Reaction R07618 (lpdA, H7A79_0365), as in step 6 of module M00009.

Modules complete in this genome:
Citrate cycle, first carbon oxidation, oxaloacetate => 2-oxoglutarate (M00010)
Citrate cycle, second carbon oxidation, 2-oxoglutarate => oxaloacetate (M00011)
Citrate cycle (TCA cycle, Krebs cycle) (M00009)
Pyruvate oxidation, pyruvate => acetyl-CoA (M00307)
Methylcitrate cycle (M00982)
